1,4-dihydroxy-2-naphthoate biosynthesis in Mongoliibacter ruber

Class: Quinol/quinone metabolism. Proteins placed by automatic annotation (unreviewed entries).

Sub-pathway: 1,4-dihydroxy-2-naphthoate from chorismate
Step 2 of 7: 2-succinyl-5-enolpyruvyl-6-hydroxy-3-cyclohexene-1-carboxylic-acid synthase (EC 2.2.1.9). Genes: menD (CLW00_10535, A0A2T0WMK5)
  isochorismate + 2-oxoglutarate + H(+) = 5-enolpyruvoyl-6-hydroxy-2-succinyl-cyclohex-3-ene-1-carboxylate + CO2 [RHEA:25593]
Step 6 of 7: 1,4-dihydroxy-2-naphthoyl-CoA synthase (EC 4.1.3.36). Genes: menB (CLW00_10714, A0A2T0WJS3)
  2-succinylbenzoyl-CoA + H(+) = 1,4-dihydroxy-2-naphthoyl-CoA + H2O [RHEA:26562]
